Organism: Homo sapiens
Evidence: text mining, prediction, high-throughput screens or automatic expansion of pathway diagrams; not curated as such by hand

Text-mined or predicted regulation:
Transcription factors without a cited paper, each regulates transcription of [this gene product]: E2F4, ETS1, GATA2, TFAP2C [PAZAR, DoRothEA confidence D]

Target: DUS4L
Identifier: O95620
Protein name: tRNA-dihydrouridine(20a/20b) synthase [NAD(P)+]-like